Lipoprotein biosynthesis (diacylglyceryl transfer) in Actinopolymorpha rutila

Class: Protein modification. Proteins placed by automatic annotation (unreviewed entries).

Member: phosphatidylglycerol--prolipoprotein diacylglyceryl transferase (EC 2.5.1.145). Genes: lgt (F4554_002521, A0A852ZC65)
  L-cysteinyl-[prolipoprotein] + a 1,2-diacyl-sn-glycero-3-phospho-(1'-sn-glycerol) = an S-1,2-diacyl-sn-glyceryl-L-cysteinyl-[prolipoprotein] + sn-glycerol 1-phosphate + H(+) [RHEA:56712]
